Organism: Cucumis sativus L.
Source: MapMan bin assignment (PLAZA 5.0)

Genes assigned to this bin (1):
- CsaV3_2G005100

MapMan bin: Chromatin organisation > DNA methylation > ROS1-mediated DNA demethylation > ROS1-recruitment complex > component IDM2/IDM3
Identifier: 12.5.3.2.3
Parent bin: Chromatin organisation > DNA methylation > ROS1-mediated DNA demethylation > ROS1-recruitment complex
